CTP biosynthesis via de novo pathway in Tinamus guttatus

Class: Pyrimidine metabolism. Proteins placed by automatic annotation (unreviewed entries).

Sub-pathway: CTP from UDP
Step 2 of 2: CTP synthase (glutamine hydrolyzing) (EC 6.3.4.2). Genes: N309_06959 (A0A099YUI5), N309_10837 (A0A099YX37)
  UTP + L-glutamine + ATP + H2O = CTP + L-glutamate + ADP + phosphate + 2 H(+) [RHEA:26426]
